(S)-3-hydroxy-3-methylglutaryl-CoA degradation in Aspergillus novoparasiticus

Class: Metabolic intermediate metabolism. Proteins placed by automatic annotation (unreviewed entries).

Sub-pathway: acetoacetate from (S)-3-hydroxy-3-methylglutaryl-CoA
Step 1 of 1: hydroxymethylglutaryl-CoA lyase (EC 4.1.3.4). Genes: BDV33DRAFT_175934 (A0A5N6ELK2), BDV33DRAFT_189798 (A0A5N6EYJ5)
  (3S)-3-hydroxy-3-methylglutaryl-CoA = acetoacetate + acetyl-CoA [RHEA:24404]
